Cc03_g01050 targets
Coffea canephora, PlantRegMap

Method: promoter scan with the factor's binding motif, no further support

Genes with the motif in their promoter (271):
Cc02_g24420, Cc00_g34710, Cc07_g05820, Cc02_g34670, Cc00_g17190, Cc00_g28180, Cc02_g15500, Cc08_g09740, Cc10_g03620, Cc08_g05620, Cc07_g00110, Cc00_g35230, Cc00_g27210, Cc06_g01230, Cc06_g22360, Cc08_g01270, Cc08_g06800, Cc02_g04140, Cc02_g21500, Cc01_g12890, Cc01_g14140, Cc07_g10960, Cc02_g34900, Cc00_g28460, Cc09_g09030,
Cc11_g08920, Cc11_g08240, Cc04_g14990, Cc01_g00950, Cc06_g03560, Cc08_g01010, Cc05_g15060, Cc06_g07420, Cc10_g07090, Cc00_g03290, Cc04_g10710, Cc02_g38620, Cc04_g13460, Cc02_g31410, Cc04_g11110, Cc06_g12770, Cc02_g39700, Cc08_g01930, Cc05_g00970, Cc09_g10390, Cc01_g10330, Cc08_g02410, Cc02_g00700, Cc02_g00950, Cc06_g20550,
Cc02_g32040, Cc00_g23530, Cc00_g35190, Cc02_g38790, Cc08_g07700, Cc07_g06730, Cc07_g11580, Cc00_g32800, Cc05_g12230, Cc03_g01400, Cc06_g07310, Cc07_g11110, Cc03_g08080, Cc10_g06410, Cc06_g06630, Cc00_g21660, Cc05_g05710, Cc07_g01200, Cc01_g14790, Cc11_g14590, Cc04_g13750, Cc08_g02710, Cc03_g07330, Cc03_g01440, Cc02_g26870,
Cc11_g14720, Cc08_g01260, Cc02_g12320, Cc08_g09580, Cc02_g01910, Cc08_g13030, Cc07_g00520, Cc10_g10940, Cc03_g12660, Cc04_g07310, Cc01_g14260, Cc10_g07570, Cc08_g03820, Cc00_g01530, Cc06_g01460, Cc03_g08100, Cc04_g05470, Cc04_g03720, Cc05_g10660, Cc05_g07750, Cc02_g09770, Cc01_g13530, Cc02_g03420, Cc02_g06860, Cc00_g08830,
Cc11_g12190, Cc08_g15160, Cc02_g14290, Cc02_g36820, Cc06_g13300, Cc11_g10920, Cc07_g01870, Cc05_g03280, Cc00_g26260, Cc02_g06440, Cc10_g14410, Cc01_g15440, Cc08_g09950, Cc01_g06730, Cc00_g22520, Cc08_g00440, Cc01_g04450, Cc03_g09120, Cc02_g12300, Cc08_g08980, Cc05_g04290, Cc07_g16040, Cc01_g12490, Cc03_g00560, Cc02_g31950,
Cc00_g27510, Cc06_g19450, Cc10_g09350, Cc11_g00500, Cc11_g15520, Cc06_g12500, Cc07_g11230, Cc04_g09310, Cc06_g08070, Cc07_g06290, Cc11_g07320, Cc02_g36590, Cc00_g04310, Cc01_g03770, Cc08_g13970, Cc01_g20030, Cc01_g14800, Cc11_g03250, Cc01_g20410, Cc00_g13030, Cc08_g09010, Cc09_g04420, Cc05_g06430, Cc02_g02970, Cc11_g10220,
Cc04_g17260, Cc11_g13780, Cc06_g08240, Cc10_g06810, Cc03_g00710, Cc07_g20940, Cc04_g03940, Cc02_g35230, Cc06_g17240, Cc05_g13640, Cc04_g07800, Cc08_g00610, Cc00_g07050, Cc06_g10460, Cc08_g03090, Cc03_g08910, Cc04_g05850, Cc06_g18890, Cc02_g06530, Cc04_g09910, Cc01_g07530, Cc06_g15790, Cc01_g00250, Cc10_g00030, Cc08_g00590,
Cc09_g02330, Cc11_g11760, Cc07_g01940, Cc01_g17210, Cc07_g14080, Cc03_g07440, Cc00_g20140, Cc06_g04240, Cc00_g06690, Cc00_g02740, Cc07_g14610, Cc05_g04470, Cc03_g01660, Cc11_g15740, Cc05_g13630, Cc00_g28760, Cc02_g18780, Cc02_g21000, Cc07_g13310, Cc09_g05870, Cc03_g08900, Cc02_g01150, Cc02_g19530, Cc06_g07340, Cc04_g16980,
Cc07_g18860, Cc01_g13540, Cc05_g14460, Cc10_g07470, Cc00_g03090, Cc08_g14740, Cc04_g03800, Cc03_g02140, Cc02_g35280, Cc02_g02440, Cc02_g30950, Cc01_g14300, Cc00_g35730, Cc10_g05440, Cc00_g18270, Cc01_g00650, Cc01_g02980, Cc00_g11160, Cc10_g15530, Cc01_g19580, Cc03_g00960, Cc02_g09500, Cc06_g01930, Cc10_g02130, Cc02_g02860,
Cc08_g00310, Cc00_g19640, Cc02_g26720, Cc10_g02300, Cc01_g19640, Cc02_g12750, Cc06_g16560, Cc11_g07670, Cc08_g05510, Cc06_g15640, Cc00_g17010, Cc02_g00090, Cc02_g08310, Cc10_g06600, Cc10_g14120, Cc01_g08900, Cc10_g06130, Cc01_g20490, Cc04_g01240, Cc08_g13040, Cc02_g36640, Cc04_g05260, Cc03_g04270, Cc07_g19070, Cc06_g12270,
Cc03_g00930, Cc08_g05860, Cc07_g07360, Cc10_g00870, Cc02_g08440, Cc01_g09500, Cc11_g15200, Cc02_g19470, Cc02_g34640, Cc00_g31080, Cc06_g05890, Cc03_g12580, Cc00_g24330, Cc05_g11460, Cc10_g04730, Cc03_g11680, Cc00_g16110, Cc02_g34320, Cc02_g20460, Cc07_g12210, Cc00_g33450
